One subsystem of EMBL GEMs Pantoea ananatis LMG 20103, a genome-scale metabolic model of Pantoea ananatis LMG 20103: 4 reactions and 2 genes.
The model file names no subsystems; reactions are grouped by the subsystem or pathway that their identifiers have in BiGG, VMH, KEGG or MetaCyc, so a group may be only a fragment of its pathway.

1. FmnRD dependent monooxygenase  methanesulfonate
   Methanesulfonate + O2 + Flavin mononucleotide reduced => Formaldehyde + FMN + H+ + H2O + Sulfite  (cytosol)
   Genes: WP_013026120.1

2. Sulfite reductase  NADPH2, EC 1.8.1.2
   4 H+ + 3 NADPH + Sulfite => 3 H2O + Hydrogen sulfide + 3 NADP+  (cytosol)
   Genes: WP_013024315.1

3. FMN dependent monooxygenase  hexanesulfonate
   O2 + Flavin mononucleotide reduced + Hexanesulfonate => FMN + H+ + H2O + Sulfite + Hexanal  (cytosol)
   Genes: WP_013026120.1

4. FMN dependent monooxygenase  taurine
   O2 + Taurine + Flavin mononucleotide reduced => FMN + H+ + H2O + Sulfite + Aminoacetaldehyde  (cytosol)
   Genes: WP_013026120.1

Subsystem: Phosphate and sulfur